# Acylcarnitine Undeca-5,9-dienoylcarnitine (SMP0123978, PW125434)

Organism: Homo sapiens
Category: Metabolic

## Description
Undeca-5,9-dienoylcarnitine is an acylcarnitine. The general role of acylcarnitines is to transport acyl-groups, organic acids and fatty acids, from the cytoplasm into the mitochondria so that they can be broken down to produce energy. As part of this process, undeca-5,9-dienoic acid is first transported into the cell via the long-chain fatty acid transport protein 1 (FATP1). Once inside the cell it undergoes a reaction to form an acyl-CoA derivative called undeca-5,9-dienoyl-CoA. This reaction is facilitated by the long-chain fatty-acid CoA ligase 1 protein, which adds a CoA moiety to appropriate acyl groups. Many acyl-CoA groups will then further react with other zwitterionic compounds such as carnitine (to form acylcarnitines) and amino acids (to form acyl amides). The carnitine needed to form acylcarnitines inside the cell is transported into the cell by the organic cation/carnitine transporter 2. In forming an acylcarnitine derivative, undeca-5,9-dienoyl-CoA reacts with L-carnitine to form undeca-5,9-dienoylcarnitine. This reaction is catalyzed by carnitine O-palmitoyltransferase. This enzyme resides in the mitochondrial outer membrane. While this reaction takes place, the undeca-5,9-dienoylcarnitine is moved into the mitochondrial intermembrane space. Following the reaction, the newly synthesized acylcarnitine is transported into the mitochondrial matrix by a mitochondrial carnitine/acylcarnitine carrier protein found in the mitochondrial inner membrane. Once in the matrix, undeca-5,9-dienoylcarnitine can react with the carnitine O-palmitoyltransferase 2 enzyme found in the mitochondrial inner membrane to once again form undeca-5,9-dienoyl-CoA and L-carnitine. Undeca-5,9-dienoyl-CoA then enters into the mitochondrial beta-oxidation pathway to form aceytl-CoA. Acetyl-CoA can go on to enter the TCA cycle, or it can react with L-carnitine to form L-acetylcarnitine in a reaction catalyzed by Carnitine O-acetyltransferase. This reaction can occur in both directions, and L-acetylcarnitine and CoA can react to form acetyl-CoA and L-carnitine in certain circumstances. Finally, acetyl-CoA in the cytosol can be catalyzed by acetyl-CoA carboxylase 1 to form malonyl-CoA, which inhibits the action of carnitine O-palmitoyltransferase 1, thereby preventing undeca-5,9-dienoylcarnitine from forming and thereby preventing it from being transported into the mitochondria.

## Proteins
Carnitine O-palmitoyltransferase 1, liver isoform (CPT1A, P50416); Long-chain fatty acid transport protein 1 (SLC27A1, Q6PCB7); Mitochondrial carnitine/acylcarnitine carrier protein (SLC25A20, O43772); Long-chain-fatty-acid--CoA ligase 1 (ACSL1, P33121); Acetyl-CoA carboxylase 1 (ACACA, Q13085); Malonyl-CoA decarboxylase, mitochondrial (MLYCD, O95822); Carnitine O-palmitoyltransferase 2, mitochondrial (CPT2, P23786); Carnitine O-acetyltransferase (CRAT, P43155); Transporter

## Genes in the diagram
SLC22A5

## Compounds and other labels in the diagram
Acetyl-CoA; Adenosine monophosphate; Adenosine triphosphate; Biotin; Carbon dioxide; Coenzyme A; Fatty Acids; L-Acetylcarnitine; L-Carnitine; Magnesium; Malonyl-CoA; Manganese; Pyrophosphate

## Reactions among these elements
1. Malonyl-CoA => Acetyl-CoA + Carbon dioxide; catalysed by Malonyl-CoA decarboxylase, mitochondrial (MLYCD)
2. Acetyl-CoA + L-Carnitine <=> L-Acetylcarnitine + Coenzyme A; catalysed by Carnitine O-acetyltransferase (CRAT)
3. L-Acetylcarnitine + L-Carnitine => Acetyl-CoA + Coenzyme A; catalysed by Carnitine O-acetyltransferase (CRAT)
4. Acetyl-CoA => Malonyl-CoA; catalysed by Acetyl-CoA carboxylase 1 (ACACA)

## References
PMID 1607358, PMID 8584017, PMID 14702039, PMID 12189492, PMID 7892212